A KEGG organism pathway
Organism: Trichoderma reesei RUT C-30 (Eukaryotes > Fungi > Ascomycetes > Sordariomycetes)
Genes are placed on KEGG's reference pathway by orthology. The organism may not use every step.

[Reaction sequence 1]
Step 1: Pimeloyl-[acyl-carrier protein] => 8-Amino-7-oxononanoate. Pimeloyl-[acyl-carrier protein] + L-Alanine <=> 8-Amino-7-oxononanoate + Acyl-carrier protein + CO2 (R10124, EC 2.3.1.47). Catalysed by 8-amino-7-oxononanoate synthase: M419DRAFT_138312.
Step 2: New starting compound: Pimeloyl-CoA => 8-Amino-7-oxononanoate. Pimeloyl-CoA + L-Alanine <=> 8-Amino-7-oxononanoate + CoA + CO2 (R03210, EC 2.3.1.47). Catalysed by 8-amino-7-oxononanoate synthase: M419DRAFT_138312.
Step 3: 8-Amino-7-oxononanoate => 7,8-Diaminononanoate. S-Adenosyl-L-methionine + 8-Amino-7-oxononanoate <=> S-Adenosyl-4-methylthio-2-oxobutanoate + 7,8-Diaminononanoate (R03231, EC 2.6.1.62). Catalysed by bifunctional dethiobiotin synthetase / spermidine---8-amino-7-oxononanoate transaminase: M419DRAFT_85598.
Step 4: 7,8-Diaminononanoate => Dethiobiotin. ATP + 7,8-Diaminononanoate + CO2 <=> ADP + Orthophosphate + Dethiobiotin (R03182, EC 6.3.3.3). Catalysed by bifunctional dethiobiotin synthetase / spermidine---8-amino-7-oxononanoate transaminase: M419DRAFT_85598.
Step 5: Dethiobiotin => Biotin. Dethiobiotin + Sulfur donor + 2 S-Adenosyl-L-methionine + 2 e- + 2 H+ <=> Biotin + 2 L-Methionine + 2 5'-Deoxyadenosine (R01078, EC 2.8.1.6). Catalysed by biotin synthase: M419DRAFT_85281.

[Further reactions]
- Malonyl-[acp] methyl ester => 3-Ketoglutaryl-[acp] methyl ester. Malonyl-[acp] methyl ester + Malonyl-[acyl-carrier protein] <=> 3-Ketoglutaryl-[acp] methyl ester + CO2 + Acyl-carrier protein (R10115, EC 2.3.1.179). Catalysed by 3-oxoacyl-[acyl-carrier-protein] synthase II: M419DRAFT_95756.
- 3-Ketoglutaryl-[acp] methyl ester => 3-Hydroxyglutaryl-[acp] methyl ester. 3-Ketoglutaryl-[acp] methyl ester + NADPH + H+ <=> 3-Hydroxyglutaryl-[acp] methyl ester + NADP+ (R10116, EC 1.1.1.100). Catalysed by 3-oxoacyl-[acyl-carrier protein] reductase: M419DRAFT_126241, M419DRAFT_33523, M419DRAFT_35935.
- Glutaryl-[acp] methyl ester => 3-Ketopimeloyl-[acp] methyl ester. Glutaryl-[acp] methyl ester + Malonyl-[acyl-carrier protein] <=> 3-Ketopimeloyl-[acp] methyl ester + CO2 + Acyl-carrier protein (R10119, EC 2.3.1.179). Catalysed by 3-oxoacyl-[acyl-carrier-protein] synthase II: M419DRAFT_95756.
- 3-Ketopimeloyl-[acp] methyl ester => 3-Hydroxypimeloyl-[acp] methyl ester. 3-Ketopimeloyl-[acp] methyl ester + NADPH + H+ <=> 3-Hydroxypimeloyl-[acp] methyl ester + NADP+ (R10120, EC 1.1.1.100). Catalysed by 3-oxoacyl-[acyl-carrier protein] reductase: M419DRAFT_126241, M419DRAFT_33523, M419DRAFT_35935.
- 8-Amino-7-(carboxyamino)nonanoate => Dethiobiotin. 8-Amino-7-(carboxyamino)nonanoate + ATP <=> Dethiobiotin + ADP + Orthophosphate (R12934, EC 6.3.3.3). Catalysed by bifunctional dethiobiotin synthetase / spermidine---8-amino-7-oxononanoate transaminase: M419DRAFT_85598.
- 8-Amino-7-oxononanoate => 7,8-Diaminononanoate. Spermidine + 8-Amino-7-oxononanoate <=> N-(3-Aminopropyl)-4-aminobutanal + 7,8-Diaminononanoate (R13517, EC 2.6.1.127). Catalysed by bifunctional dethiobiotin synthetase / spermidine---8-amino-7-oxononanoate transaminase: M419DRAFT_85598.
- Biotin => Biotinyl-5'-AMP. ATP + Biotin <=> Diphosphate + Biotinyl-5'-AMP (R01074, EC 6.3.4.10, 6.3.4.11, 6.3.4.15, 6.3.4.9). Catalysed by biotin---protein ligase: M419DRAFT_24638.
- Biotinyl-5'-AMP => Holo-[carboxylase]. Biotinyl-5'-AMP + Apo-[carboxylase] <=> AMP + Holo-[carboxylase] (R05145, EC 6.3.4.10, 6.3.4.11, 6.3.4.15, 6.3.4.9). Catalysed by biotin---protein ligase: M419DRAFT_24638.

This pathway is Biotin metabolism - Trichoderma reesei RUT C-30.
KEGG pathway trr00780
Class: Metabolism > Metabolism of cofactors and vitamins

[Modules complete in this genome]
- Biotin biosynthesis, pimeloyl-ACP/CoA => biotin (M00123)
